NAD(+) biosynthesis in Gordonia insulae

Class: Cofactor biosynthesis. Proteins placed by automatic annotation (unreviewed entries).

Sub-pathway: iminoaspartate from L-aspartate (oxidase route)
Step 1 of 1: L-aspartate oxidase (EC 1.4.3.16). Genes: nadB (D7316_03039, A0A3G8JNC5)
  L-aspartate + O2 = iminosuccinate + H2O2 [RHEA:25876]

Sub-pathway: nicotinate D-ribonucleotide from nicotinate
Step 1 of 1: nicotinate phosphoribosyltransferase (EC 6.3.4.21). Genes: pncB1 (D7316_00470, A0A3G8JFP0)
  5-phospho-alpha-D-ribose 1-diphosphate + nicotinate + ATP + H2O = nicotinate beta-D-ribonucleotide + ADP + phosphate + diphosphate [RHEA:36163]

Sub-pathway: deamido-NAD(+) from nicotinate D-ribonucleotide
Step 1 of 1: nicotinate-nucleotide adenylyltransferase (EC 2.7.7.18). Genes: nadD (D7316_00078, A0A3G8JG72)
  nicotinate beta-D-ribonucleotide + ATP + H(+) = deamido-NAD(+) + diphosphate [RHEA:22860]

Sub-pathway: NAD(+) from deamido-NAD(+) (L-Gln route)
Step 1 of 1: NAD(+) synthase (glutamine-hydrolyzing) (EC 6.3.5.1). Genes: nadE (D7316_02292, A0A3G8JM80)
  deamido-NAD(+) + L-glutamine + ATP + H2O = L-glutamate + AMP + diphosphate + NAD(+) + H(+) [RHEA:24384]

Sub-pathway: quinolinate from iminoaspartate
Step 1 of 1: quinolinate synthase (EC 2.5.1.72). Genes: nadA (D7316_00326, A0A3G8JF99)
  iminosuccinate + dihydroxyacetone phosphate = quinolinate + phosphate + 2 H2O + H(+) [RHEA:25888]
